# C5-Branched dibasic acid metabolism - Panicum virgatum (switchgrass)
KEGG pathway pvir00660
Organism: Panicum virgatum (switchgrass) (Eukaryotes > Plants > Monocots > Grass family)
Projected from a reference pathway through KEGG orthologs, so not all of it need apply to this organism.
Class: Metabolism > Carbohydrate metabolism

Isoleucine biosynthesis, pyruvate => 2-oxobutanoate (module M00535, partly present)
(1) Pyruvate => (R)-2-Methylmalate. Reaction R07399. No gene is listed for this step.
(2) (R)-2-Methylmalate <=> 2-Methylmaleate. (R)-2-Methylmalate <=> 2-Methylmaleate + H2O (R03896, EC 4.2.1.35). Catalysed by 3-isopropylmalate/(R)-2-methylmalate dehydratase large subunit: 120707684, 120654514; 3-isopropylmalate/(R)-2-methylmalate dehydratase small subunit: 120656676, 120711447.
(3) 2-Methylmaleate <=> D-erythro-3-Methylmalate. 2-Methylmaleate + H2O <=> D-erythro-3-Methylmalate (R03898, EC 4.2.1.35). Catalysed by 3-isopropylmalate/(R)-2-methylmalate dehydratase large subunit: 120707684, 120654514; 3-isopropylmalate/(R)-2-methylmalate dehydratase small subunit: 120656676, 120711447.
(4) D-erythro-3-Methylmalate <=> 2-Oxobutanoate. 2-Oxobutanoate + CO2 + NADH + H+ <=> D-erythro-3-Methylmalate + NAD+ (R00994, EC 1.1.1.85). Catalysed by 3-isopropylmalate dehydrogenase: 120642182, 120682176.

Further reactions
* Pyruvate => (S)-2-Acetolactate. (S)-2-Acetolactate + CO2 <=> 2 Pyruvate (R00226, EC 2.2.1.6). Catalysed by acetolactate synthase I/II/III large subunit: 120655833, 120702465; acetolactate synthase I/III small subunit: 120685480, 120656389, 120643929, 120707985.
